A KEGG organism pathway
Organism: Yersinia aldovae (Prokaryotes > Bacteria > Enterobacteria > Yersinia)
Genes are placed on KEGG's reference pathway by orthology. The organism may not use every step.

## Reaction sequence 1
1. L-Aspartate => 4-Phospho-L-aspartate. ATP + L-Aspartate <=> ADP + 4-Phospho-L-aspartate (R00480, EC 2.7.2.4). Catalysed by aspartate kinase: AT01_2147; bifunctional aspartokinase / homoserine dehydrogenase 1: AT01_3117; bifunctional aspartokinase / homoserine dehydrogenase 2: AT01_2370.
2. 4-Phospho-L-aspartate => L-Aspartate 4-semialdehyde. L-Aspartate 4-semialdehyde + Orthophosphate + NADP+ <=> 4-Phospho-L-aspartate + NADPH + H+ (R02291, EC 1.2.1.11). Catalysed by aspartate-semialdehyde dehydrogenase: asd (AT01_2651).
3. L-Aspartate 4-semialdehyde <=> L-Homoserine. L-Homoserine + NAD+ <=> L-Aspartate 4-semialdehyde + NADH + H+ (R01773, EC 1.1.1.3). Catalysed by bifunctional aspartokinase / homoserine dehydrogenase 1: AT01_3117; bifunctional aspartokinase / homoserine dehydrogenase 2: AT01_2370. Alternatively: L-Homoserine + NADP+ <=> L-Aspartate 4-semialdehyde + NADPH + H+ (R01775, EC 1.1.1.3). Catalysed by bifunctional aspartokinase / homoserine dehydrogenase 1: AT01_3117; bifunctional aspartokinase / homoserine dehydrogenase 2: AT01_2370.
4. L-Homoserine => O-Phospho-L-homoserine. ATP + L-Homoserine <=> ADP + O-Phospho-L-homoserine (R01771, EC 2.7.1.39). Catalysed by homoserine kinase: thrB (AT01_3118).
5. O-Phospho-L-homoserine => L-Threonine. O-Phospho-L-homoserine + H2O <=> L-Threonine + Orthophosphate (R01466, EC 4.2.3.1). Catalysed by threonine synthase: thrC (AT01_3119).

## Reaction sequence 2
1. 3-Phospho-D-glycerate <=> 3-Phosphonooxypyruvate. 3-Phospho-D-glycerate + NAD+ <=> 3-Phosphonooxypyruvate + NADH + H+ (R01513, EC 1.1.1.95). Catalysed by D-3-phosphoglycerate dehydrogenase / 2-oxoglutarate reductase: AT01_1726.
2. 3-Phosphonooxypyruvate <=> O-Phospho-L-serine. O-Phospho-L-serine + 2-Oxoglutarate <=> 3-Phosphonooxypyruvate + L-Glutamate (R04173, EC 2.6.1.52). Catalysed by phosphoserine aminotransferase: serC (AT01_975).
3. O-Phospho-L-serine => L-Serine. O-Phospho-L-serine + H2O <=> L-Serine + Orthophosphate (R00582, EC 3.1.3.3). Catalysed by phosphoserine phosphatase: serB (AT01_3097).

## Reaction sequence 3
1. Glycine + Lipoylprotein <=> [Protein]-S8-aminomethyldihydrolipoyllysine + CO2 (R03425, EC 1.4.4.2). Catalysed by glycine cleavage system P protein (glycine dehydrogenase): gcvP (AT01_1717).
2. [Protein]-S8-aminomethyldihydrolipoyllysine + Tetrahydrofolate <=> Dihydrolipoylprotein + 5,10-Methylenetetrahydrofolate + Ammonia (R04125, EC 2.1.2.10). Catalysed by glycine cleavage system T protein (aminomethyltransferase): gcvT (AT01_1719).
3. Dihydrolipoylprotein => Lipoylprotein. Dihydrolipoylprotein + NAD+ <=> Lipoylprotein + NADH + H+ (R03815, EC 1.8.1.4). Catalysed by dihydrolipoyl dehydrogenase: AT01_2348, lpdA (AT01_3227).
4. From the substrate of step 2: Glycine + Tetrahydrofolate => Ammonia + 5,10-Methylenetetrahydrofolate. Glycine + Tetrahydrofolate + NAD+ <=> 5,10-Methylenetetrahydrofolate + Ammonia + CO2 + NADH + H+ (R01221, EC 1.4.1.27). Catalysed by glycine cleavage system P protein (glycine dehydrogenase): gcvP; dihydrolipoyl dehydrogenase: AT01_2348, lpdA; glycine cleavage system T protein (aminomethyltransferase): gcvT; glycine cleavage system H protein: gcvH (AT01_1718).

## Reaction sequence 4
1. L-Serine + L-Homocysteine => L-Cystathionine. L-Serine + L-Homocysteine <=> L-Cystathionine + H2O (R01290, EC 4.2.1.22). Catalysed by cystathionine beta-synthase: AT01_1034.
2. L-Cystathionine <=> L-Cysteine. L-Cystathionine + H2O <=> L-Cysteine + Ammonia + 2-Oxobutanoate (R01001, EC 4.4.1.1). Catalysed by cystathionine gamma-lyase: AT01_1035, metC (AT01_3688).

## Further reactions
Glycine <=> L-Serine. 5,10-Methylenetetrahydrofolate + Glycine + H2O <=> Tetrahydrofolate + L-Serine (R00945, EC 2.1.2.1). Catalysed by glycine hydroxymethyltransferase: AT01_3521.
L-Serine => Pyruvate. L-Serine <=> Pyruvate + Ammonia (R00220, EC 4.3.1.17, 4.3.1.19). Catalysed by L-serine dehydratase: AT01_1032, AT01_806; threonine dehydratase: ilvA (AT01_2320), AT01_2523, ilvA (AT01_2858).
L-2,4-Diaminobutanoate => 1,3-Diaminopropane. L-2,4-Diaminobutanoate <=> 1,3-Diaminopropane + CO2 (R07650, EC 4.1.1.86). Catalysed by L-2,4-diaminobutyrate decarboxylase: AT01_1815.
L-Threonine <=> Glycine. L-Threonine <=> Glycine + Acetaldehyde (R00751, EC 4.1.2.48). Catalysed by threonine aldolase: ltaE (AT01_1005).
Glycine <=> L-2-Amino-3-oxobutanoic acid. Acetyl-CoA + Glycine <=> CoA + L-2-Amino-3-oxobutanoic acid (R00371, EC 2.3.1.29). Catalysed by glycine C-acetyltransferase: kbl (AT01_2407).
Glycine <=> L-Allothreonine. L-Allothreonine <=> Glycine + Acetaldehyde (R06171, EC 4.1.2.48). Catalysed by threonine aldolase: ltaE.
L-Allothreonine => L-2-Amino-3-oxobutanoic acid. L-Allothreonine + NADP+ <=> L-2-Amino-3-oxobutanoic acid + NADPH + H+ (R10851, EC 1.1.1.381). Catalysed by 3-hydroxy acid dehydrogenase / malonic semialdehyde reductase: ydfG (AT01_425).
L-Threonine => 2-Oxobutanoate. L-Threonine <=> 2-Oxobutanoate + Ammonia (R00996, EC 4.3.1.19). Catalysed by threonine dehydratase: ilvA, AT01_2523.
L-Threonine => L-2-Amino-3-oxobutanoic acid. L-Threonine + NAD+ <=> L-2-Amino-3-oxobutanoic acid + NADH + H+ (R01465, EC 1.1.1.103). Catalysed by threonine 3-dehydrogenase: tdh (AT01_2406).
L-Serine <=> D-Serine (R00589, EC 5.1.1.10). Catalysed by amino-acid racemase: AT01_1226.
D-Serine <=> Pyruvate. D-Serine <=> Pyruvate + Ammonia (R00221, EC 4.3.1.18). Catalysed by D-serine dehydratase: dsdA (AT01_3329).
L-Serine => L-Cysteine. L-Serine + Hydrogen sulfide <=> L-Cysteine + H2O (R00891, EC 4.2.1.22). Catalysed by cystathionine beta-synthase: AT01_1034.
L-Serine => Phosphatidylserine. CDP-diacylglycerol + L-Serine <=> CMP + Phosphatidylserine (R01800, EC 2.7.8.8). Catalysed by CDP-diacylglycerol---serine O-phosphatidyltransferase: pssA (AT01_1558).
L-Serine => L-Tryptophan. L-Serine + Indoleglycerol phosphate <=> L-Tryptophan + D-Glyceraldehyde 3-phosphate + H2O (R02722, EC 4.2.1.20). Catalysed by tryptophan synthase alpha chain: trpA (AT01_502); tryptophan synthase beta chain: trpB (AT01_501).
D-Glycerate <=> Hydroxypyruvate. D-Glycerate + NAD+ <=> Hydroxypyruvate + NADH + H+ (R01388, EC 1.1.1.81). Catalysed by glyoxylate/hydroxypyruvate/2-ketogluconate reductase: AT01_2530; glyoxylate/hydroxypyruvate reductase: AT01_609.
D-Glycerate <=> Hydroxypyruvate. D-Glycerate + NADP+ <=> Hydroxypyruvate + NADPH + H+ (R01392, EC 1.1.1.79, 1.1.1.81). Catalysed by glyoxylate/hydroxypyruvate/2-ketogluconate reductase: AT01_2530; glyoxylate/hydroxypyruvate reductase: AT01_609.
D-Glycerate => 2-Phospho-D-glycerate. D-Glycerate + ATP <=> 2-Phospho-D-glycerate + ADP (R08572, EC 2.7.1.165). Catalysed by glycerate 2-kinase: AT01_2881.
2-Phospho-D-glycerate <=> 3-Phospho-D-glycerate (R01518, EC 5.4.2.11, 5.4.2.12). Catalysed by 2,3-bisphosphoglycerate-dependent phosphoglycerate mutase: gpmA (AT01_3829); 2,3-bisphosphoglycerate-independent phosphoglycerate mutase: gpmI (AT01_2403); 2,3-bisphosphoglycerate-dependent phosphoglycerate mutase: AT01_3114.

## Compounds on the reference map, across all species
CO2; Ammonia; Pyruvate; Glycine; Glyoxylate; L-Aspartate; L-Serine; L-Tryptophan; L-Cysteine; Tetrahydrofolate; 2-Oxobutanoate; Choline; 5,10-Methylenetetrahydrofolate; Hydroxypyruvate; L-Threonine; 3-Phospho-D-glycerate; Sarcosine; D-Glycerate; L-Homoserine; Creatine; 5-Aminolevulinate; L-Aspartate 4-semialdehyde; Methylglyoxal; Betaine aldehyde; Guanidinoacetate; 2-Phospho-D-glycerate; Betaine; D-Serine; 1,3-Diaminopropane; O-Phospho-L-serine; N,N-Dimethylglycine; O-Phospho-L-homoserine; [Protein]-S8-aminomethyldihydrolipoyllysine; Aminoacetone; Lipoylprotein; L-Cystathionine; Phosphatidylserine; Dihydrolipoylprotein; 4-Phospho-L-aspartate; (R)-1-Aminopropan-2-ol; 3-Phosphonooxypyruvate; L-2,4-Diaminobutanoate; L-2-Amino-3-oxobutanoic acid; L-Allothreonine; Ectoine; N(gamma)-Acetyldiaminobutyrate; 5-Hydroxyectoine; N(alpha)-Acetyl-L-2,4-diaminobutyrate

This pathway is Glycine, serine and threonine metabolism - Yersinia aldovae.
KEGG pathway yal00260
Class: Metabolism > Amino acid metabolism

Serine is derived from 3-phospho-D-glycerate, an intermediate of glycolysis, and glycine is derived from serine. Threonine is an essential amino acid, which animals cannot synthesize. In bacteria and plants, threonine is derived from aspartate.

## Modules complete in this genome
Serine biosynthesis, glycerate-3P => serine (M00020)
Cysteine biosynthesis, homocysteine + serine => cysteine (M00338)
Threonine biosynthesis, aspartate => homoserine => threonine (M00018)
Glycine cleavage system (M00621)

## Related pathways
Glycolysis / Gluconeogenesis; Citrate cycle (TCA cycle); Purine metabolism; Alanine, aspartate and glutamate metabolism; Cysteine and methionine metabolism; Valine, leucine and isoleucine biosynthesis; Lysine biosynthesis; Arginine and proline metabolism; Cyanoamino acid metabolism; D-Amino acid metabolism; Glycerophospholipid metabolism; Sphingolipid metabolism; Pyruvate metabolism; Glyoxylate and dicarboxylate metabolism; Propanoate metabolism; Methane metabolism; Porphyrin metabolism; Sulfur metabolism
